Unblocking of NMDA receptors, glutamate binding and activation

Organism: Danio rerio
Source: Reactome R-DRE-438066; GO: regulation of NMDA receptor activity (GO:2000310)

Inferred computationally, by protein orthology, from the curated human pathway; names of forms and residue numbers follow that pathway's proteins.

PMID: 20716669, 28303017, 23686171

Part of: Activation of NMDA receptors and postsynaptic events

Steps (the source gives no order):

(1) Membrane depolarization upon activation of Ca impermeable AMPA receptors
Inputs: Na+ [extracellular region]
Outputs: Na+ [cytosol]
Enzyme or catalyst: Ca impermeable AMPA receptor ligand complex [plasma membrane], excitatory extracellular ligand-gated monoatomic ion channel activity
Positive regulators: Gly,D-Ser:L-Glu:GRIN1:GRIN2B NMDA receptors:p-T286-CaMKII dodecamer:CALM1:4xCa2+ [plasma membrane]
Where:
  Ca impermeable AMPA receptor ligand complex = complex of Ca impermeable AMPA receptors, L-Glu
  Ca impermeable AMPA receptors = any of AMPA receptors containing GluR2 (heteromers), AMPA receptors containing GluR1 and GluR2, AMPA receptors containing GluR2 (homomers)
  AMPA receptors containing GluR2 (heteromers) = complex of 2 GluR3/GluR4, 2 GRIA2 (gria2b)
  GluR3/GluR4 = any of GRIA3 (gria3b), GRIA4 (gria4b)
  AMPA receptors containing GluR1 and GluR2 = complex of 2 gria1a, 2 GRIA2 (gria2b)
  AMPA receptors containing GluR2 (homomers) = complex of 4 GRIA2 (gria2b)
  L-Glu = L-glutamate(1-)
  Gly,D-Ser:L-Glu:GRIN1:GRIN2B NMDA receptors:p-T286-CaMKII dodecamer:CALM1:4xCa2+ = complex of Gly,D-Ser:L-Glu:GRIN1:GRIN2B NMDA receptors, p-T286-CaMKII dodecamer:CALM1:4xCa2+
  Gly,D-Ser:L-Glu:GRIN1:GRIN2B NMDA receptors = complex of 2 Gly,D-Ser, 2 L-Glu, GRIN1:GRIN2B NMDA receptors:PSD proteins
  Gly,D-Ser = any of Gly, D-Ser
  Gly = glycine zwitterion
  D-Ser = D-serine zwitterion
  GRIN1:GRIN2B NMDA receptors:PSD proteins = complex of GRIN1:GRIN2B NMDA receptors:DLG4:DLG1,DLG2,DLG3,DLG4:NEFL:ACTN2, Ghost homologue of LRRC7, CaMKII dodecamer
  GRIN1:GRIN2B NMDA receptors:DLG4:DLG1,DLG2,DLG3,DLG4:NEFL:ACTN2 = complex of GRIN1:GRIN2B NMDA receptors:DLG4:DLG1,DLG2,DLG3,DLG4:NEFL, ACTN2 homodimer
  GRIN1:GRIN2B NMDA receptors:DLG4:DLG1,DLG2,DLG3,DLG4:NEFL = complex of neflb, GRIN1:GRIN2B NMDA receptors:DLG4:DLG1,DLG2,DLG3,DLG4
  GRIN1:GRIN2B NMDA receptors:DLG4:DLG1,DLG2,DLG3,DLG4 = complex of DLG1,DLG2,DLG3,DLG4, GRIN1:GRIN2B NMDA receptors, DLG4 (dlg4b)
  DLG1,DLG2,DLG3,DLG4 = any of DLG1 homotetramer, DLG2, DLG4 (dlg4b)
  DLG1 homotetramer = complex of 4 DLG1 (dlg1a)
  GRIN1:GRIN2B NMDA receptors = any of GRIN1:GRIN2B di-heterotetramer, GRIN1:GRIN2B:GRIN2D tri-heterotetramer
  GRIN1:GRIN2B di-heterotetramer = complex of 2 GRIN1 (grin1b), 2 GRIN2B (grin2bb)
  GRIN1:GRIN2B:GRIN2D tri-heterotetramer = complex of GRIN2D (grin2da), 2 GRIN1 (grin1b), GRIN2B (grin2bb)
  ACTN2 homodimer = complex of 2 actn2b
  CaMKII dodecamer = complex of 12 CAMK2A,CAMK2B,(CAMK2D,CAMK2G)
  CAMK2A,CAMK2B,(CAMK2D,CAMK2G) = any of CAMK2A, CAMK2D (camk2d2)
  p-T286-CaMKII dodecamer:CALM1:4xCa2+ = complex of 12 CALM1:4xCa2+, p-T286-CaMKII dodecamer
  CALM1:4xCa2+ = complex of 4 Ca2+, Ghost homologue of CALM1
  p-T286-CaMKII dodecamer = complex of 12 p-T286-CAMK2A,p-T287-CAMK2B,(p-T287-CAMK2D,p-T287-CAMK2G)
  p-T286-CAMK2A,p-T287-CAMK2B,(p-T287-CAMK2D,p-T287-CAMK2G) = any of p-T286-CAMK2A (camk2a), p-T287-CAMK2D (camk2d2)
  p-T286-CAMK2A (camk2a): with O-phospho-L-threonine at 286
  p-T287-CAMK2D (camk2d2): with O-phospho-L-threonine at 287
PMID: 9648857

(2) Ca2+ influx into the post-synaptic cell
Inputs: Ca2+ [extracellular region]
Outputs: Ca2+ [cytosol]
Enzyme or catalyst: Gly,D-Ser:L-Glu:GRIN1:GRIN2 NMDA receptors [plasma membrane], excitatory extracellular ligand-gated monoatomic ion channel activity
Inhibitors (-): Ifenprodil [extracellular region]
Where:
  Gly,D-Ser:L-Glu:GRIN1:GRIN2 NMDA receptors = complex of GRIN1:GRIN2 NMDA receptors:PSD proteins, 2 Gly,D-Ser, 2 L-Glu
  GRIN1:GRIN2 NMDA receptors:PSD proteins = complex of GRIN1:GRIN2 NMDA receptors:DLG4:DLG1,DLG2,DLG3,DLG4:NEFL:ACTN2, Ghost homologue of LRRC7, CaMKII dodecamer
  GRIN1:GRIN2 NMDA receptors:DLG4:DLG1,DLG2,DLG3,DLG4:NEFL:ACTN2 = complex of ACTN2 homodimer, GRIN1:GRIN2 NMDA receptors:DLG4:DLG1,DLG2,DLG3,DLG4:NEFL
  GRIN1:GRIN2 NMDA receptors:DLG4:DLG1,DLG2,DLG3,DLG4:NEFL = complex of GRIN1:GRIN2 NMDA receptors:DLG4:DLG1,DLG2,DLG3,DLG4, neflb
  GRIN1:GRIN2 NMDA receptors:DLG4:DLG1,DLG2,DLG3,DLG4 = complex of DLG1,DLG2,DLG3,DLG4, DLG4 (dlg4b), GRIN1:GRIN2 NMDA receptors
  GRIN1:GRIN2 NMDA receptors = any of GRIN1:GRIN2B di-heterotetramer, GRIN1:GRIN2A,C,D di-heteromers,GRIN1:GRIN2 tri-heteromers
  GRIN1:GRIN2A,C,D di-heteromers,GRIN1:GRIN2 tri-heteromers = any of GRIN1:GRIN2A di-heterotetramer, GRIN1:GRIN2A:GRIN2C tri-heterotetramer, GRIN1:GRIN2C di-heterotetramer, GRIN1:GRIN2A:GRIN2D tri-heterotetramer, GRIN1:GRIN2B:GRIN2D tri-heterotetramer, GRIN1:GRIN2D di-heterotetramer
  GRIN1:GRIN2A di-heterotetramer = complex of 2 GRIN1 (grin1b), 2 F1QDE5
  GRIN1:GRIN2A:GRIN2C tri-heterotetramer = complex of 2 GRIN1 (grin1b), F1QDE5, E7FGL8
  GRIN1:GRIN2C di-heterotetramer = complex of 2 GRIN1 (grin1b), 2 E7FGL8
  GRIN1:GRIN2A:GRIN2D tri-heterotetramer = complex of GRIN2D (grin2da), 2 GRIN1 (grin1b), F1QDE5
  GRIN1:GRIN2D di-heterotetramer = complex of 2 GRIN2D (grin2da), 2 GRIN1 (grin1b)
  Ifenprodil = ifenprodil [Guide to Pharmacology:5472]
PMID: 22343826, 12815021, 22510460

Members (16): E7FGL8, F1QDE5, actn2b, camk2a, camk2d2, dlg1a, dlg2, dlg4b, gria1a, gria2b, gria3b, gria4b, grin1b, grin2bb, grin2da, neflb